KBase model GCF_001889105.1: Naphthalene degradation
Organism: Sinorhizobium americanum
4 reactions and 2 genes.
The model file names no subsystems; reactions are grouped by the subsystem or pathway that their identifiers have in BiGG, VMH, KEGG or MetaCyc, so a group may be only a fragment of its pathway.

1. rxn04713 (rxn04713_c0), EC 2.8.3.-
   Succinyl-CoA + Naphthyl-2-methyl-succinic acid <=> Succinate + Naphthyl-2-methyl-succinyl-CoA  (cytosol)
   Genes: SAMCFNEI73_RS17590

2. salicylate,NADH:oxygen oxidoreductase (1-hydroxylating,decarboxylating) (rxn04724_c0), EC 1.14.13.1
   NADH + O2 + 2 H+ + 3-Methylsalicylate => H2O + NAD + CO2 + 3-Methylcatechol  (cytosol)
   Genes: SAMCFNEI73_RS07700

3. salicylate,NADH:oxygen oxidoreductase (1-hydroxylating,decarboxylating) (rxn04748_c0), EC 1.14.13.1
   NADH + O2 + 2 H+ + m-Cresotic acid => H2O + NAD + CO2 + 4-Methylcatechol  (cytosol)
   Genes: SAMCFNEI73_RS07700

4. salicylate,NADH:oxygen oxidoreductase (1-hydroxylating,decarboxylating) (rxn04745_c0), EC 1.14.13.1
   NADH + O2 + 2 H+ + 4-Hydroxymethylsalicylate => H2O + NAD + CO2 + 4-Hydroxymethylcatechol  (cytosol)
   Genes: SAMCFNEI73_RS07700

Genes: SAMCFNEI73_RS17590, SAMCFNEI73_RS07700